One subsystem of cokagem C.okamuranus carotenoid curated, a genome-scale metabolic model of Cladosiphon okamuranus: 6 reactions and 8 genes.

1. carbamoyl phosphate synthetase
   2 ATP + L-glutamine + H2O + hydrogencarbonate -> 2 ADP + phosphate + 2 H+ + carbamoyl phosphate + L-glutamate  (cytosol)
   Genes: (g18603.t1) or (g9567.t1) or (g14480.t1) or (g9568.t1)

2. aspartate transcarbamylase
   L-aspartate + carbamoyl phosphate <-> phosphate + H+ + N-carbamoyl-L-aspartate  (cytosol)
   Genes: (g18603.t1) or (g7757.t1) or (g9567.t1) or (g14480.t1) or (g9568.t1)

3. dihydroorotase
   (S)-dihydroorotate + H2O <-> H+ + N-carbamoyl-L-aspartate  (cytosol)
   Genes: (g18603.t1) or (g9567.t1) or (g14480.t1) or (g8197.t1) or (g9568.t1)

4. dihydroorotate dehydrogenase
   an electron-transfer quinone + (S)-dihydroorotate -> orotate + an electron-transfer quinol  (cytosol)
   Genes: g5039.t1

5. orotate phosphoribosyltransferase
   orotidine 5'-phosphate + diphosphate <-> 5-phospho-α-D-ribose 1-diphosphate + orotate  (cytosol)
   Genes: g13417.t1

6. Orotidine-5'-phosphate carboxy-lyase
   H+ + orotidine 5'-phosphate -> UMP + CO2  (cytosol)
   Genes: g13417.t1

Genes: g18603.t1, g7757.t1, g9567.t1, g14480.t1, g9568.t1, g8197.t1, g5039.t1, g13417.t1

Subsystem: UMP biosynthesis I